A KEGG organism pathway
Organism: Microbacterium jiangjiandongii (Prokaryotes > Bacteria > Actinomycetota > Microbacterium)
Genes are placed on KEGG's reference pathway by orthology. The organism may not use every step.
Only part of this genome's gene assignments is listed here.

[Reactions]
- (2E)-5-Methylhexa-2,4-dienoyl-CoA => 3-Hydroxy-5-methylhex-4-enoyl-CoA. (2E)-5-Methylhexa-2,4-dienoyl-CoA + H2O <=> 3-Hydroxy-5-methylhex-4-enoyl-CoA (R08093, EC 4.2.1.17). Catalysed by enoyl-CoA hydratase: QNO14_13565.
- cis-2-Methyl-5-isopropylhexa-2,5-dienoyl-CoA => 3-Hydroxy-2,6-dimethyl-5-methylene-heptanoyl-CoA. cis-2-Methyl-5-isopropylhexa-2,5-dienoyl-CoA + H2O <=> 3-Hydroxy-2,6-dimethyl-5-methylene-heptanoyl-CoA (R06411, EC 4.2.1.17). Catalysed by enoyl-CoA hydratase: QNO14_13565.
- trans-2-Methyl-5-isopropylhexa-2,5-dienoyl-CoA => 3-Hydroxy-2,6-dimethyl-5-methylene-heptanoyl-CoA. trans-2-Methyl-5-isopropylhexa-2,5-dienoyl-CoA + H2O <=> 3-Hydroxy-2,6-dimethyl-5-methylene-heptanoyl-CoA (R06412, EC 4.2.1.17). Catalysed by enoyl-CoA hydratase: QNO14_13565.

Name of this pathway: Pinene, camphor and geraniol degradation - Microbacterium jiangjiandongii
KEGG pathway mji00907
Class: Metabolism > Metabolism of terpenoids and polyketides
